Organism: Homo sapiens

Predicted complexes listed under this subunit:
1. [this subunit], BCL2L14 [hu.MAP]

Subunit: TRAPPC14